Cysteine and methionine metabolism in Olsenella provencensis (metagenomic species pangenome msp_0969)
Subsystem of Gut microbiome atlas model msp_0969, a genome-scale metabolic model of Olsenella provencensis (metagenomic species pangenome msp_0969). It holds 23 reactions.
The model file names no subsystems; reactions are grouped by the subsystem or pathway that their identifiers have in BiGG, VMH, KEGG or MetaCyc, so a group may be only a fragment of its pathway.

1. serine O-acetyltransferase (rxn00423), EC 2.3.1.30
   Acetyl-CoA + L-Serine -> CoA + O-Acetyl-L-serine  (cytosol)

2. O3-Acetyl-L-serine acetate-lyase (adding hydrogen sulfide) (rxn00649), EC 2.5.1.47, 2.5.1.65, 4.2.99.8
   H2S + O-Acetyl-L-serine -> Acetate + H+ + L-Cysteine  (cytosol)

3. O3-Acetyl-L-serine acetate-lyase (adding hydrogen sulfide) (rxn02246), EC 2.5.1.47, 2.5.1.48
   Acetate + S-sulfocysteine -> H2S2O3 + O-Acetyl-L-serine  (cytosol)

4. O-Acetyl-L-homoserine acetate-lyase (adding methanethiol) (rxn06078), EC 2.5.1.49
   H2S2O3 + O-Acetyl-L-homoserine + trdrd -> Acetate + Sulfite + Homocysteine + trdox  (cytosol)

5. 3-sulfolactate bisulfite-lyase (rxn07449), EC 4.4.1.24
   3-Sulfolactate <-> Pyruvate + Sulfite  (cytosol)

6. L-Cystine Lysteine-lyase (deaminating) (rxn01735), EC 4.4.1.1, 4.4.1.8
   H2O + L-Cystine <-> NH3 + Pyruvate + Thiocysteine  (cytosol)

7. S-Adenosyl-L-homocysteine hydrolase (rxn00141), EC 3.3.1.1
   Adenosine + Homocysteine -> H2O + S-Adenosyl-homocysteine  (cytosol)

8. S-Adenosyl-L-homocysteine homocysteinylribohydrolase (rxn00143), EC 3.2.2.9
   H2O + S-Adenosyl-homocysteine <-> Adenine + S-Ribosylhomocysteine  (cytosol)

9. Methylthioadenosine methylthioribohydrolase (rxn01021), EC 3.2.2.16, 3.2.2.9
   H2O + 5-Methylthioadenosine <-> Adenine + 5-Methylthio-D-ribose  (cytosol)

10. 5-Methyltetrahydrofolate:L-homocysteine S-methyltransferase (rxn00693), EC 2.1.1.13, 2.1.1.14
   5-Methyltetrahydrofolate + Homocysteine -> L-Methionine + Tetrahydrofolate  (cytosol)

11. ATP:L-methione S-adenosyltransferase (rxn00126), EC 2.5.1.6
   H2O + ATP + L-Methionine <-> Phosphate + PPi + S-Adenosyl-L-methionine  (cytosol)

12. L-Cysteine L-homocysteine-lyase (deaminating) (rxn00566), EC 4.1.99.1, 4.4.1.1, 4.4.1.8
   H2O + L-Cysteine -> NH3 + Pyruvate + H2S  (cytosol)

13. O-Acetyl-L-homoserine acetate-lyase (adding methanethiol) (rxn00952), EC 2.5.1.49, 4.2.99.8, 4.2.99.10
   H2S + O-Acetyl-L-homoserine -> Acetate + H+ + Homocysteine  (cytosol)

14. L-Cysteine:oxygen oxidoreductase (rxn00645), EC 1.13.11.20
   O2 + L-Cysteine -> H+ + 3-Sulfinoalanine  (cytosol)

15. L-Cysteine:2-oxoglutarate aminotransferase (rxn00647), EC 2.6.1.3, 2.6.1.1
   2-Oxoglutarate + L-Cysteine <-> L-Glutamate + Mercaptopyruvate  (cytosol)

16. L-Cysteate:2-oxoglutarate aminotransferase (rxn01757), EC 2.6.1.1
   2-Oxoglutarate + L-Cysteate <-> L-Glutamate + 3-Sulfopyruvate  (cytosol)

17. 3-Sulfino-L-alanine:2-oxoglutarate aminotransferase (rxn01906), EC 2.6.1.1
   L-Glutamate + 3-Sulfinopyruvate -> 2-Oxoglutarate + 3-Sulfinoalanine  (cytosol)

18. 3-Mercaptolactate:NAD+ oxidoreductase (rxn02228), EC 1.1.1.27
   NADH + H+ + Mercaptopyruvate -> NAD + 3-Mercaptolactate  (cytosol)

19. L-Serine hydro-lyase (deaminating) (rxn00426), EC 4.3.1.17
   L-Serine <-> H2O + Dehydroalanine  (cytosol)

20. Acetyl-CoA:L-homoserine O-acetyltransferase (rxn01303), EC 2.3.1.31
   Acetyl-CoA + L-Homoserine -> CoA + O-Acetyl-L-homoserine  (cytosol)

21. Succinyl-CoA:L-homoserine O-succinyltransferase (rxn01304), EC 2.3.1.46
   Succinyl-CoA + L-Homoserine -> CoA + O-Succinyl-L-homoserine  (cytosol)

22. S-Adenosylmethioninamine:putrescine 3-aminopropyltransferase (rxn01406), EC 2.5.1.16
   Putrescine + S-Adenosylmethioninamine -> H+ + 5-Methylthioadenosine + Spermidine  (cytosol)

23. S-Adenosylmethioninamine:putrescine 3-aminopropyltransferase (rxn02061), EC 2.5.1.16, 2.5.1.22
   Spermidine + S-Adenosylmethioninamine -> H+ + 5-Methylthioadenosine + Spermine  (cytosol)